# Providencia rettgeri BML2496

Carbohydrate-active enzymes of this genome, by CAZy family (locus or protein name [GenBank protein]).
Taxonomy ID: 587
Lineage: cellular organisms; Bacteria; Pseudomonadati; Pseudomonadota; Gammaproteobacteria; Enterobacterales; Morganellaceae; Providencia
Glycoside Hydrolases (GH) in 19 proteins; GlycosylTransferases (GT) in 28 proteins; Carbohydrate Esterases (CE) in 4 proteins; Auxiliary Activitys (AA) in 1 proteins; Carbohydrate-Binding Modules (CBM) in 3 proteins

GH1 (1): BML2496_07090 [BBU94826.1]
GH3 (2): BML2496_20640 (NagZ) [BBU96181.1]; BML2496_41160 [BBU98233.1]
GH4 (1): BML2496_08630 (ChbF) [BBU94980.1]
GH23 (4): BML2496_25400 (MltF) [BBU96657.1]; BML2496_14690 [BBU95586.1]; BML2496_34680 (SlT) [BBU97585.1]; BML2496_32460 (MltC) [BBU97363.1]
GH23+CBM50+CBM50 (1): BML2496_33430 (MltD) [BBU97460.1]
GH24 (1): BML2496_26070 [BBU96724.1]
GH32 (1): BML2496_30360 (CscA) [BBU97153.1]
GH38 (1): BML2496_09880 [BBU95105.1]
GH73 (1): BML2496_13100 (FlgJ) [BBU95427.1]
GH102 (1): BML2496_08190 (MltA) [BBU94936.1]
GH103 (1): BML2496_19220 [BBU96039.1]
GH105 (1): BML2496_37470 [BBU97864.1]
GH154 (1): BML2496_37340 [BBU97851.1]
GHnc (2): BML2496_36540 (BaX) [BBU97771.1]; BML2496_20720 (YceG) [BBU96189.1]
GT2 (5): BML2496_14870 (ArnC) [BBU95604.1]; BML2496_26660 [BBU96783.1]; BML2496_35150 [BBU97632.1]; BML2496_41490 [BBU98266.1]; BML2496_41430 [BBU98260.1]
GT4 (3): BML2496_41420 [BBU98259.1]; BML2496_41780 [BBU98295.1]; BML2496_41830 (RfaG) [BBU98300.1]
GT8 (2): BML2496_41790 (WaaT) [BBU98296.1]; BML2496_41810 (RfaI) [BBU98298.1]
GT9 (3): BML2496_41710 (RfaF) [BBU98288.1]; BML2496_41840 (WaaQ) [BBU98301.1]; BML2496_41720 [BBU98289.1]
GT19 (1): BML2496_08510 (LpxB) [BBU94968.1]
GT26 (1): BML2496_00920 (WecG) [BBU94209.1]
GT28 (1): BML2496_27860 (MurG) [BBU96903.1]
GT30 (1): BML2496_41750 (KdtA) [BBU98292.1]
GT51 (4): BML2496_24870 (PbpC) [BBU96604.1]; BML2496_06110 (MtgA) [BBU94728.1]; BML2496_40080 (MrcA) [BBU98125.1]; BML2496_29970 (MrcB) [BBU97114.1]
GT56 (1): BML2496_00900 (WecF) (fragment) [BBU94207.1]
GT83 (2): BML2496_14900 (Arnt_1) [BBU95607.1]; BML2496_36420 (Arnt_2) [BBU97759.1]
GT119 (2): BML2496_09030 (MrdB) [BBU95020.1]; BML2496_27870 (FtsW) [BBU96904.1]
GT120 (1): BML2496_00910 (WzyE) [BBU94208.1]
GT121 (1): BML2496_41800 [BBU98297.1]
CE9 (3): BML2496_09330 (Naga_1) [BBU95050.1]; BML2496_10030 (Naga_2) (fragment) [BBU95120.1]; BML2496_37440 (Naga3) [BBU97861.1]
CE11 (1): BML2496_27800 (LpxC) [BBU96897.1]
AA10 (1): BML2496_17910 (ChB) [BBU95908.1]
CBM50 (2): BML2496_16590 [BBU95776.1]; BML2496_31490 (NlpD) [BBU97266.1]